Proline biosynthesis in Cronobacter sakazakii ATCC 29544

Genome GCF_000982825.1 (Gammaproteobacteria); 4 of 4 orthologous groups present.

- ProB, Glutamate 5-kinase (COG0263; EC 2.7.2.11): CSK29544_RS00200 (WP_004385346.1, 367 aa)
- ProA, Gamma-glutamyl phosphate reductase (COG0014; EC 1.2.1.41): CSK29544_RS00195 (WP_007887908.1, 417 aa)
- ProC, Pyrroline-5-carboxylate reductase (COG0345; EC 1.5.1.2): CSK29544_RS20605 (WP_004386847.1, 269 aa)
- OCDMu, Ornithine cyclodeaminase (COG2423; EC 4.3.1.12): CSK29544_RS15630 (WP_007888798.1, 325 aa)
